L-alanine degradation via dehydrogenase pathway in Tessaracoccus flavescens

Class: Amino-acid degradation. Proteins placed by automatic annotation (unreviewed entries).

Sub-pathway: NH(3) and pyruvate from L-alanine
Step 1 of 1: alanine dehydrogenase (EC 1.4.1.1). Genes: BW733_09705 (A0A1Q2CY70)
  L-alanine + NAD(+) + H2O = pyruvate + NH4(+) + NADH + H(+) [RHEA:18405]
